Photosynthesis - Phormidium sp. PBR-2020
KEGG pathway phor00195
Organism: Phormidium sp. PBR-2020 (Prokaryotes > Bacteria > Cyanobacteriota > Phormidium)
Derived from the reference map by orthology, which does not show that the pathway is active here.
Class: Metabolism > Energy metabolism

## Reactions
  Plastoquinol + Oxidized plastocyanin => Plastoquinone + Reduced plastocyanin. Plastoquinol + 2 Oxidized plastocyanin + 2 H+ <=> Plastoquinone + 2 Reduced plastocyanin + 4 H+ (R03817, EC 7.1.1.6). Catalysed by cytochrome b6-f complex iron-sulfur subunit: JWS08_05995, JWS08_16710.
  Plastoquinone + H2O => Plastoquinol + Oxygen. 2 H2O + 2 Plastoquinone + 4 hn <=> Oxygen + 2 Plastoquinol (R09503, EC 1.10.3.9). Catalysed by photosystem II P680 reaction center D1 protein: psbA (JWS08_00955), psbA (JWS08_12840); photosystem II P680 reaction center D2 protein: psbD (JWS08_00265), psbD (JWS08_10835).
  Reduced plastocyanin + Oxidized ferredoxin => Oxidized plastocyanin + Reduced ferredoxin. Reduced plastocyanin + Oxidized ferredoxin + hn <=> Oxidized plastocyanin + Reduced ferredoxin (R09542, EC 1.97.1.12). Catalysed by photosystem I P700 chlorophyll a apoprotein A1: psaA (JWS08_04220); photosystem I P700 chlorophyll a apoprotein A2: psaB (JWS08_04225); photosystem I iron-sulfur center: psaC (JWS08_15800).

## Other genes on the map
  psbB (JWS08_02250): photosystem II chlorophyll-binding protein CP47 [K02704]
  psbC (JWS08_10830): photosystem II reaction center protein CP43 [K02705]
  psbE (JWS08_11070): cytochrome b559 subunit alpha [K02707]
  psbF (JWS08_11065): cytochrome b559 subunit beta [K02708]
  psbH (JWS08_16780): photosystem II reaction center protein PsbH [K02709]
  JWS08_05615: photosystem II reaction center protein I [K02710]
  JWS08_11055: photosystem II reaction center protein J [K02711]
  JWS08_04870: photosystem II reaction center protein K [K02712]
  JWS08_11060: photosystem II reaction center protein L [K02713]
  JWS08_16065: photosystem II reaction center protein M [K02714]
  JWS08_09705: Photosystem II manganese-stabilizing polypeptide [K02716]
  JWS08_09850: photosystem II oxygen evolving complex protein PsbP [K02717]
  JWS08_02245: photosystem II reaction center protein T [K02718]
  psbU (JWS08_21360): photosystem II complex extrinsic protein PsbU [K02719]
  psbV (JWS08_05825): cytochrome c-550 [K02720]
  psbV2 (JWS08_05830): photosystem II cytochrome PsbV2 [K02720]
  JWS08_19235: photosystem II reaction center X protein [K02722]
  JWS08_09940: photosystem II protein Y [K02723]
  psbZ (JWS08_02100): photosystem II reaction center protein PsbZ [K02724]
  psb27 (JWS08_14770): photosystem II protein Psb27 [K08902]
  psb28 (JWS08_05655): photosystem II reaction center protein Psb28 [K08903]
  JWS08_15755: Photosystem I reaction center subunit II [K02692]
  JWS08_02215: photosystem I reaction center subunit IV [K02693]
  JWS08_10810: Photosystem I reaction center subunit III [K02694]
  JWS08_17345: photosystem I reaction center subunit VIII [K02696]
  psaJ (JWS08_10815): photosystem I reaction center subunit IX [K02697]
  psaK (JWS08_08115): photosystem I reaction center subunit PsaK [K02698]
  psaK (JWS08_13510): photosystem I reaction center subunit PsaK [K02698]
  JWS08_17340: photosystem I reaction center protein subunit XI [K02699]
  JWS08_07335: photosystem I reaction center subunit XII [K02700]
  JWS08_16715: apocytochrome f [K02634]
  JWS08_00575: cytochrome b6 [K02635]
  petD (JWS08_00570): cytochrome b6-f complex subunit IV [K02637]
  petG (JWS08_00130): cytochrome b6-f complex subunit PetG [K02640]
  JWS08_14305: PetM family cytochrome b6-f complex subunit 7 [K02643]
  JWS08_17305: cytochrome b6-f complex subunit PetN [K03689]
  petE (JWS08_16535): plastocyanin [K02638]
  JWS08_10610: 2Fe-2S iron-sulfur cluster binding domain-containing protein [K02639]
  JWS08_11970: 2Fe-2S iron-sulfur cluster binding domain-containing protein [K02639]
  JWS08_18810: 2Fe-2S iron-sulfur cluster binding domain-containing protein [K02639]
  JWS08_21270: ferredoxin-NADP reductase [K02641; EC 1.18.1.2]
  JWS08_01215: c-type cytochrome [K08906]
  JWS08_15880: F0F1 ATP synthase subunit epsilon [K02114]
  atpD (JWS08_15885): F0F1 ATP synthase subunit beta [K02112; EC 7.1.2.2, 7.2.2.1]
  JWS08_03230: F0F1 ATP synthase subunit gamma [K02115]
  atpA (JWS08_03225): F0F1 ATP synthase subunit alpha [K02111; EC 7.1.2.2, 7.2.2.1]
  JWS08_03220: F0F1 ATP synthase subunit delta [K02113]
  JWS08_03210: F0F1 ATP synthase subunit B' [K02109]
  JWS08_03215: F0F1 ATP synthase subunit
  atpE (JWS08_03205): ATP synthase F0 subunit [K02110]

## Modules complete in this genome
  F-type ATPase, prokaryotes and chloroplasts (M00157)
  Photosystem II (M00161)
  Photosystem I (M00163)
